A KEGG organism pathway
Organism: Streptococcus dentalis (Prokaryotes > Bacteria > Bacilli > Streptococcus)
Derived from the reference map by orthology, which does not show that the pathway is active here.

## Reaction sequence 1
1) Tetrahydrofolate <=> 5,10-Methylenetetrahydrofolate. 5,10-Methylenetetrahydrofolate + Glycine + H2O <=> Tetrahydrofolate + L-Serine (R00945, EC 2.1.2.1). Catalysed by glycine hydroxymethyltransferase: glyA (SM121_06905).
2) 5,10-Methylenetetrahydrofolate <=> 5,10-Methenyltetrahydrofolate. 5,10-Methylenetetrahydrofolate + NADP+ <=> 5,10-Methenyltetrahydrofolate + NADPH (R01220, EC 1.5.1.5). Catalysed by methylenetetrahydrofolate dehydrogenase (NADP+) / methenyltetrahydrofolate cyclohydrolase: SM121_08870.
3) 5,10-Methenyltetrahydrofolate <=> 10-Formyltetrahydrofolate. 5,10-Methenyltetrahydrofolate + H2O <=> 10-Formyltetrahydrofolate + H+ (R01655, EC 3.5.4.9). Catalysed by methylenetetrahydrofolate dehydrogenase (NADP+) / methenyltetrahydrofolate cyclohydrolase: SM121_08870; methenyltetrahydrofolate cyclohydrolase: SM121_03765.
4) 10-Formyltetrahydrofolate <=> Tetrahydrofolate. Tetrahydrofolate + Formate + ATP <=> ADP + Orthophosphate + 10-Formyltetrahydrofolate (R00943, EC 6.3.4.3). Catalysed by formate--tetrahydrofolate ligase: SM121_03760, SM121_07050.

## Further reactions
  L-Methionine => S-Adenosyl-L-methionine. Orthophosphate + Diphosphate + S-Adenosyl-L-methionine <=> ATP + L-Methionine + H2O (R00177, EC 2.5.1.6). Catalysed by S-adenosylmethionine synthetase: metK (SM121_07775).
  5,10-Methylenetetrahydrofolate <=> Dihydrofolate. dUMP + 5,10-Methylenetetrahydrofolate <=> Dihydrofolate + dTMP (R02101, EC 2.1.1.45). Catalysed by thymidylate synthase: SM121_06590.
  Dihydrofolate <=> Tetrahydrofolate. Tetrahydrofolate + NAD+ <=> Dihydrofolate + NADH + H+ (R00936, EC 1.5.1.3). Catalysed by dihydrofolate reductase: SM121_06600.
  Dihydrofolate <=> Tetrahydrofolate. Tetrahydrofolate + NADP+ <=> Dihydrofolate + NADPH + H+ (R00939, EC 1.5.1.3). Catalysed by dihydrofolate reductase: SM121_06600.
  5,10-Methylenetetrahydrofolate => 5-Methyltetrahydrofolate. 5-Methyltetrahydrofolate + NAD+ <=> 5,10-Methylenetetrahydrofolate + NADH + H+ (R07168, EC 1.5.1.54). Catalysed by methylenetetrahydrofolate reductase (NADH): metF (SM121_03730).
  Folinic acid => 5,10-Methenyltetrahydrofolate. ATP + Folinic acid + H+ <=> ADP + Orthophosphate + 5,10-Methenyltetrahydrofolate (R02301, EC 6.3.3.2). Catalysed by glutamate formiminotransferase / 5-formyltetrahydrofolate cyclo-ligase: ftcD (SM121_03770); 5-formyltetrahydrofolate cyclo-ligase: SM121_02935.
  5-Formiminotetrahydrofolate <=> Tetrahydrofolate. 5-Formiminotetrahydrofolate + L-Glutamate <=> Tetrahydrofolate + N-Formimino-L-glutamate (R02287, EC 2.1.2.5). Catalysed by glutamate formiminotransferase / 5-formyltetrahydrofolate cyclo-ligase: ftcD.
  5,10-Methenyltetrahydrofolate => Tetrahydrofolate. 5'-Phosphoribosylglycinamide + 5,10-Methenyltetrahydrofolate + H2O <=> 5'-Phosphoribosyl-N-formylglycinamide + Tetrahydrofolate (R04326, EC 2.1.2.2). Catalysed by phosphoribosylglycinamide formyltransferase 1: purN (SM121_01950).
  Folinic acid => Tetrahydrofolate. Folinic acid + L-Glutamate <=> Tetrahydrofolate + N-Formyl-L-glutamate (R03189, EC 2.1.2.5). Catalysed by glutamate formiminotransferase / 5-formyltetrahydrofolate cyclo-ligase: ftcD.
  10-Formyltetrahydrofolate <=> Tetrahydrofolate. 10-Formyltetrahydrofolate + 5'-Phosphoribosylglycinamide <=> Tetrahydrofolate + 5'-Phosphoribosyl-N-formylglycinamide (R04325, EC 2.1.2.2). Catalysed by phosphoribosylglycinamide formyltransferase 1: purN.
  10-Formyltetrahydrofolate <=> Tetrahydrofolate. 10-Formyltetrahydrofolate + 1-(5'-Phosphoribosyl)-5-amino-4-imidazolecarboxamide <=> Tetrahydrofolate + 1-(5'-Phosphoribosyl)-5-formamido-4-imidazolecarboxamide (R04560, EC 2.1.2.3). Catalysed by phosphoribosylaminoimidazolecarboxamide formyltransferase / IMP cyclohydrolase: purH (SM121_01940).
  Folate => Tetrahydrofolate. Tetrahydrofolate + 2 NAD+ <=> Folate + 2 NADH + 2 H+ (R00937, EC 1.5.1.3). Catalysed by dihydrofolate reductase: SM121_06600.
  Folate => Tetrahydrofolate. Tetrahydrofolate + 2 NADP+ <=> Folate + 2 NADPH + 2 H+ (R00940, EC 1.5.1.3). Catalysed by dihydrofolate reductase: SM121_06600.
  Folate <=> Dihydrofolate. Dihydrofolate + NAD+ <=> Folate + NADH + H+ (R02235, EC 1.5.1.3). Catalysed by dihydrofolate reductase: SM121_06600.
  Folate <=> Dihydrofolate. Dihydrofolate + NADP+ <=> Folate + NADPH + H+ (R02236, EC 1.5.1.3). Catalysed by dihydrofolate reductase: SM121_06600.

## Other genes on the map
  lpdA (SM121_06780): (GenBank) dihydrolipoyl dehydrogenase [K00382; EC 1.8.1.4]

The pathway described above: One carbon pool by folate - Streptococcus dentalis
KEGG pathway sden00670
Class: Metabolism > Metabolism of cofactors and vitamins

## Modules complete in this genome
  C1-unit interconversion, prokaryotes (M00140)
